# Lipid metabolism > fatty acid biosynthesis > citrate shuttle > ATP-dependent citrate lyase heterodimer > alpha chain

Organism: Allium sativum
Source: MapMan bin assignment (PLAZA 5.0)

Genes assigned to this bin (5):
Asa0G04797, Asa3G02221, Asa4G01107, Asa6G02191, Asa6G02192

Identifier: 5.1.1.2.1
Parent bin: Lipid metabolism > fatty acid biosynthesis > citrate shuttle > ATP-dependent citrate lyase heterodimer
